# Redox homeostasis > thiol-based redox regulation > methionine sulfoxide reductase activities > methionine S-enantiomer sulfoxide reductase (MsrA)

Organism: Glycine max
Source: MapMan bin assignment (PLAZA 5.0)

Genes assigned to this bin (7):
LOC100527085, LOC100782739, LOC100792638, LOC100792997, LOC100796273, LOC100802671, LOC100804748

Identifier: 10.4.4.1
Parent bin: Redox homeostasis > thiol-based redox regulation > methionine sulfoxide reductase activities
